Organism: Solanum tuberosum
Source: MapMan bin assignment (PLAZA 5.0)

Genes assigned to this bin (2):
- LOC102582778 (V-type proton ATPase catalytic subunit A-like)
- LOC102591413 (V-type proton ATPase catalytic subunit A)

MapMan bin: Solute transport > primary active transport > V-type ATPase complex > peripheral V1 subcomplex > subunit A
Identifier: 24.1.1.2.1
Parent bin: Solute transport > primary active transport > V-type ATPase complex > peripheral V1 subcomplex
